MapMan bin: Protein biosynthesis > ribosome biogenesis > large ribosomal subunit (LSU) > LSU processome > pre-60S ribosomal subunit nuclear assembly > PES-BOP1-WDR12 (PeBoW) complex
Species: Pisum sativum
Database: MapMan bin assignment (PLAZA 5.0)
Identifier: 17.1.2.2.1.10
Parent bin: Protein biosynthesis > ribosome biogenesis > large ribosomal subunit (LSU) > LSU processome > pre-60S ribosomal subunit nuclear assembly
Child terms with annotated genes: Protein biosynthesis > ribosome biogenesis > large ribosomal subunit (LSU) > LSU processome > pre-60S ribosomal subunit nuclear assembly > PES-BOP1-WDR12 (PeBoW) complex > component PES (2); Protein biosynthesis > ribosome biogenesis > large ribosomal subunit (LSU) > LSU processome > pre-60S ribosomal subunit nuclear assembly > PES-BOP1-WDR12 (PeBoW) complex > component BOP1 (1); Protein biosynthesis > ribosome biogenesis > large ribosomal subunit (LSU) > LSU processome > pre-60S ribosomal subunit nuclear assembly > PES-BOP1-WDR12 (PeBoW) complex > component WDR12 (1)

Protein biosynthesis > ribosome biogenesis > large ribosomal subunit (LSU) > LSU processome > pre-60S ribosomal subunit nuclear assembly > PES-BOP1-WDR12 (PeBoW) complex > component PES (2):
- Psat1g081880
- Psat0s1782g0040

Protein biosynthesis > ribosome biogenesis > large ribosomal subunit (LSU) > LSU processome > pre-60S ribosomal subunit nuclear assembly > PES-BOP1-WDR12 (PeBoW) complex > component BOP1 (1):
- Psat0s1535g0080

Protein biosynthesis > ribosome biogenesis > large ribosomal subunit (LSU) > LSU processome > pre-60S ribosomal subunit nuclear assembly > PES-BOP1-WDR12 (PeBoW) complex > component WDR12 (1):
Psat1g067800
